Pathway: Fructose and mannose metabolism - Candidatus Ruthia endofausta
KEGG pathway reo00051
Organism: Candidatus Ruthia endofausta (Prokaryotes > Bacteria > other Gammaproteobacteria > Ruthturnera)
Genes are placed on KEGG's reference pathway by orthology. The organism may not use every step.
Class: Metabolism > Carbohydrate metabolism

Reactions:
- D-Mannose 6-phosphate <=> D-Mannose 1-phosphate (R01818, EC 5.4.2.8). Catalysed by phosphomannomutase / phosphoglucomutase: HUE58_01865.
- D-Fructose 6-phosphate => D-Fructose 1,6-bisphosphate. ATP + D-Fructose 6-phosphate <=> ADP + D-Fructose 1,6-bisphosphate (R00756, EC 2.7.1.11). Catalysed by ATP-dependent phosphofructokinase / diphosphate-dependent phosphofructokinase: HUE58_06230.
- D-Fructose 6-phosphate <=> D-Fructose 1,6-bisphosphate. Diphosphate + D-Fructose 6-phosphate <=> Orthophosphate + D-Fructose 1,6-bisphosphate (R00764, EC 2.7.1.90). Catalysed by ATP-dependent phosphofructokinase / diphosphate-dependent phosphofructokinase: HUE58_06230.
- D-Fructose 1,6-bisphosphate <=> D-Glyceraldehyde 3-phosphate. D-Fructose 1,6-bisphosphate <=> Glycerone phosphate + D-Glyceraldehyde 3-phosphate (R01068, EC 4.1.2.13). Catalysed by fructose-bisphosphate aldolase, class II: HUE58_06085.
- D-Glyceraldehyde 3-phosphate <=> Glycerone phosphate (R01015, EC 5.3.1.1). Catalysed by triosephosphate isomerase (TIM): HUE58_05625.
- D-Fructose 1-phosphate <=> Glycerone phosphate + D-Glyceraldehyde (R02568, EC 4.1.2.13). Catalysed by fructose-bisphosphate aldolase, class II: HUE58_06085.
